Organism: Amborella trichopoda
Source: MapMan bin assignment (PLAZA 5.0)

Genes assigned to this bin (2):
- ATR0049G071
- ATR0605G156

MapMan bin: Solute transport > porins > outer membrane porin (OEP40)
Identifier: 24.4.6
Parent bin: Solute transport > porins
